Organism: Durio zibethinus
Source: MapMan bin assignment (PLAZA 5.0)

Genes assigned to this bin (4):
Duzib106G0920, Duzib093G1877, Duzib128G1259, Duzib093G0039

MapMan bin: RNA processing > RNA surveillance > mRNA deadenylation-dependent decay > mRNA deadenylation > CCR4-NOT complex > deadenylase component CCR4
Identifier: 16.4.2.1.2.1
Parent bin: RNA processing > RNA surveillance > mRNA deadenylation-dependent decay > mRNA deadenylation > CCR4-NOT complex
